# Phytohormone action > signalling peptides > CRP (cysteine-rich-peptide) category > EC1-peptide activity > EC1-precursor polypeptide

Organism: Magnolia biondii
Source: MapMan bin assignment (PLAZA 5.0)

Genes assigned to this bin (6):
- MBI16_g15525_MAGBIO
- MBI17_g24511_MAGBIO
- MBI17_g24664_MAGBIO
- MBI18_g10388_MAGBIO
- MBI19_g47477_MAGBIO
- MBI19_g48071_MAGBIO

Identifier: 11.10.2.5.1
Parent bin: Phytohormone action > signalling peptides > CRP (cysteine-rich-peptide) category > EC1-peptide activity
